# Secondary metabolism > betaines > glycinebetaine biosynthesis

Organism: Tarenaya hassleriana
Source: MapMan bin assignment (PLAZA 5.0)

Secondary metabolism > betaines > glycinebetaine biosynthesis > choline monooxygenase (1):
THA.LOC104814643

Secondary metabolism > betaines > glycinebetaine biosynthesis > betaine-aldehyde dehydrogenase (3):
THA.LOC104817887, THA.LOC104818220, THA.LOC104821472

Identifier: 9.3.1
Parent bin: Secondary metabolism > betaines
Child terms with annotated genes: Secondary metabolism > betaines > glycinebetaine biosynthesis > choline monooxygenase (1); Secondary metabolism > betaines > glycinebetaine biosynthesis > betaine-aldehyde dehydrogenase (3)
